Pathway: Sulfur metabolism - Pseudomonas cichorii
KEGG pathway pci00920
Organism: Pseudomonas cichorii (Prokaryotes > Bacteria > other Gammaproteobacteria > Pseudomonas)
Genes are placed on KEGG's reference pathway by orthology. The organism may not use every step.
Only part of this genome's gene assignments is listed here.
Class: Metabolism > Energy metabolism

[Assimilatory sulfate reduction, sulfate => H2S (module M00176, complete in this genome)]
1. Sulfate <=> Adenylyl sulfate. ATP + Sulfate <=> Diphosphate + Adenylyl sulfate (R00529, EC 2.7.7.4). Catalysed by bifunctional enzyme CysN/CysC: PCH70_42590; sulfate adenylyltransferase subunit 2: PCH70_42600.
2. Adenylyl sulfate => 3'-Phosphoadenylyl sulfate. ATP + Adenylyl sulfate <=> ADP + 3'-Phosphoadenylyl sulfate (R00509, EC 2.7.1.25). Catalysed by adenylylsulfate kinase: PCH70_07180; bifunctional enzyme CysN/CysC: PCH70_42590.
3. 3'-Phosphoadenylyl sulfate => Sulfite. Reaction R02021.
4. Sulfite <=> Hydrogen sulfide. Reaction R00858 or R00859.

[Further reactions]
- Thiosulfate => Sulfate. Thiosulfate + 5 H2O + 8 Ferricytochrome c <=> 2 Sulfate + 8 Ferrocytochrome c + 10 H+ (R10151). Catalysed by S-sulfosulfanyl-L-cysteine sulfohydrolase: PCH70_42190.
- 3'-Phosphoadenylyl sulfate => Adenylyl sulfate. 3'-Phosphoadenylyl sulfate + H2O <=> Adenylyl sulfate + Orthophosphate (R00508, EC 3.1.3.7). Catalysed by 3'(2'), 5'-bisphosphate nucleotidase: PCH70_50390.
- O-Succinyl-L-homoserine + Hydrogen sulfide => Succinate + L-Homocysteine. O-Succinyl-L-homoserine + Hydrogen sulfide <=> L-Homocysteine + Succinate (R01288, EC 2.5.1.-). Catalysed by O-succinylhomoserine sulfhydrylase: PCH70_34420.
- Alkanesulfonate => Sulfite. Alkanesulfonate + Reduced FMN + Oxygen <=> Aldehyde + FMN + Sulfite + H2O (R07210, EC 1.14.14.5). Catalysed by FMN reductase: PCH70_17860.
- Methanesulfonic acid => Sulfite. Methanesulfonic acid + Reduced FMN + Oxygen <=> FMN + Sulfite + H2O + Formaldehyde (R10206, EC 1.14.14.34, 1.14.14.5). Catalysed by FMN reductase: PCH70_17860.

[Other genes on the map]
- PCH70_03230: sulfonate/nitrate/taurine transport system substrate-binding protein [K15553]
- PCH70_03550: alkanesulfonate transporter substrate-binding subunit [K15553]
- PCH70_49330: putative phosphorous compounds metabolism-like protein [K15553]
- PCH70_03100: sulfate-binding protein [K23163]

[Modules complete in this genome]
- Assimilatory sulfate reduction, sulfate => H2S (M00176)
